Organism: Lolium perenne
Source: MapMan bin assignment (PLAZA 5.0)

Genes assigned to this bin (2):
- V3.Lp_chr2_0G15818
- V3.Lp_chr2_0G15822

MapMan bin: Cell cycle organisation > DNA replication > maturation > ribonuclease H2 complex > subunit B
Identifier: 13.2.4.1.2
Parent bin: Cell cycle organisation > DNA replication > maturation > ribonuclease H2 complex
